Riboflavin biosynthesis in Halococcus saccharolyticus DSM 5350

Class: Cofactor biosynthesis. Proteins placed by automatic annotation (unreviewed entries).

Sub-pathway: 2-hydroxy-3-oxobutyl phosphate from D-ribulose 5-phosphate
Step 1 of 1: 3,4-dihydroxy-2-butanone-4-phosphate synthase (EC 4.1.99.12). Genes: C449_17032 (M0MCQ5)
  D-ribulose 5-phosphate = (2S)-2-hydroxy-3-oxobutyl phosphate + formate + H(+) [RHEA:18457]

Sub-pathway: riboflavin from 2-hydroxy-3-oxobutyl phosphate and 5-amino-6-(D-ribitylamino)uracil
Step 1 of 2: 6,7-dimethyl-8-ribityllumazine synthase (EC 2.5.1.78). Genes: ribH (C449_06486, M0MJK4)
  (2S)-2-hydroxy-3-oxobutyl phosphate + 5-amino-6-(D-ribitylamino)uracil = 6,7-dimethyl-8-(1-D-ribityl)lumazine + phosphate + 2 H2O + H(+) [RHEA:26152]

Not placed at a step:
Member: 2,5-diamino-6-(ribosylamino)-4(3H)-pyrimidinone 5'-phosphate reductase (EC 1.1.1.302). Genes: C449_07245 (M0MLS8)
  2,5-diamino-6-(1-D-ribitylamino)pyrimidin-4(3H)-one 5'-phosphate + NADP(+) = 2,5-diamino-6-(1-D-ribosylamino)pyrimidin-4(3H)-one 5'-phosphate + NADPH + H(+) [RHEA:27278]
  2,5-diamino-6-(1-D-ribitylamino)pyrimidin-4(3H)-one 5'-phosphate + NAD(+) = 2,5-diamino-6-(1-D-ribosylamino)pyrimidin-4(3H)-one 5'-phosphate + NADH + H(+) [RHEA:27274]
